Organism: Odocoileus virginianus. Proteins placed by automatic annotation (unreviewed entries).

Sub-pathway: (R)-mevalonate from acetyl-CoA
Step 2 of 3: hydroxymethylglutaryl-CoA synthase (EC 2.3.3.10). Genes: HMGCS2 (A0A6J0Y420), HMGCS1 (A0A6J0Z1K7)
  acetoacetyl-CoA + acetyl-CoA + H2O = (3S)-3-hydroxy-3-methylglutaryl-CoA + CoA + H(+) [RHEA:10188]

Pathway: (R)-mevalonate biosynthesis (metabolic intermediate biosynthesis) in Odocoileus virginianus.
